UDP-alpha-D-glucuronate biosynthesis in Holdemania filiformis

Class: Nucleotide-sugar biosynthesis. Proteins placed by automatic annotation (unreviewed entries).

Sub-pathway: UDP-alpha-D-glucuronate from UDP-alpha-D-glucose
Step 1 of 1: UDP-glucose 6-dehydrogenase (EC 1.1.1.22). Genes: DWY25_03315 (A0A412G5Y4), DWY25_00035 (A0A412G603)
  UDP-alpha-D-glucose + 2 NAD(+) + H2O = UDP-alpha-D-glucuronate + 2 NADH + 3 H(+) [RHEA:23596]
